vitamin E biosynthesis (tocopherols)

Organism: Zea mays CML322
Source: MaizeGDB_E2P2_CML322 E2P2 pathway table (computationally predicted pathway/genome database)

Steps:
1. 3-(4-hydroxyphenyl)pyruvate + dioxygen => CO2 + homogentisate (EC 1.13.11.27; 4-HYDROXYPHENYLPYRUVATE-DIOXYGENASE-RXN)
   enzyme: 4-hydroxyphenylpyruvate dioxygenase, encoded by Zm00025ab241820, Zm00025ab315840
2. H+ + homogentisate + phytyl diphosphate => 2-methyl-6-phytyl-1,4-benzoquinol + CO2 + diphosphate (EC 2.5.1.115; RXN-2541)
   enzyme: homogentisate phytyltransferase, encoded by Zm00025ab111200, Zm00025ab404170
3. S-adenosyl-L-methionine + 2-methyl-6-phytyl-1,4-benzoquinol => H+ + 2,3-dimethyl-6-phytyl-1,4-benzoquinol + S-adenosyl-L-homocysteine (EC 2.1.1.295; RXN-2542)
   enzyme: 2-methyl-6-phytyl-1,4-hydroquinone methyltransferase, encoded by Zm00025ab033360
4. 2,3-dimethyl-6-phytyl-1,4-benzoquinol => γ-tocopherol (EC 5.5.1.24; RXN-2543)
   enzyme: tocopherol cyclase, encoded by Zm00025ab246580
5. S-adenosyl-L-methionine + γ-tocopherol => H+ + S-adenosyl-L-homocysteine + α-tocopherol (EC 2.1.1.95; TOCOPHEROL-O-METHYLTRANSFERASE-RXN)
   enzyme: tocopherol C-methyltransferase, encoded by Zm00025ab143740, Zm00025ab262320, Zm00025ab407210
6. 2-methyl-6-phytyl-1,4-benzoquinol => δ-tocopherol (EC 5.5.1.24; RXN-2561)
   no enzyme is linked to this step in the database
   follows step 2
7. S-adenosyl-L-methionine + δ-tocopherol => H+ + β-tocopherol + S-adenosyl-L-homocysteine (EC 2.1.1.95; RXN-2562)
   no enzyme is linked to this step in the database

Genes (9): Zm00025ab241820, Zm00025ab315840, Zm00025ab111200, Zm00025ab404170, Zm00025ab033360, Zm00025ab246580, Zm00025ab143740, Zm00025ab262320, Zm00025ab407210

Identifier: PWY-1422
Synonyms: tocopherol biosynthesis
Pathway class: Vitamin Biosynthesis; Quinol and Quinone Biosynthesis
Evidence in the reference record: computational

Summary (from the reference record of this pathway):
Vitamin E refers to a collection of tocopherols including alpha-, beta-, gamma-, and delta-tocopherols which differ only in the number and position of methyl groups on the chromanol ring. Tocopherols are essential dietary components for humans and animals and act primarily as antioxidants. As for plants, they are proposed to be involved in the protection of chloroplast lipids and chlorophylls against oxidative damages. Alpha-tocopherol has been shown with the highest vitamin E activity. Tocopherols are synthesized only by photosynthetic organisms. Genes of all the pathway enzymes have been cloned from Arabidopsis.
